NAD Metabolism in Lactobacillus heilongjiangensis DSM 28069
Subsystem of EMBL GEMs Lactobacillus heilongjiangensis DSM 28069, a genome-scale metabolic model of Lactobacillus heilongjiangensis DSM 28069. It holds 3 reactions and 1 gene.
The model file names no subsystems; reactions are grouped by the subsystem or pathway that their identifiers have in BiGG, VMH, KEGG or MetaCyc, so a group may be only a fragment of its pathway.

- H2O + NMN -> Phosphate + N Ribosylnicotinamide C11H15N2O5 in the cytosol. Nicotinamide ribonucleotide phosphohydrolase (EC 3.1.3.5), encoded by WP_041501559.1.
- H+ + Nicotinate + Alpha-D-Ribose 1-phosphate -> Phosphate + Nicotinate D-ribonucleoside in the cytosol. Nucleotide phosphatase (EC 2.4.2.1), no gene assigned.
- ATP + Nicotinate D-ribonucleoside -> ADP + H+ + Nicotinate D-ribonucleotide in the cytosol. Nicotinate D-ribonucleotide synthase (ATP) (EC 2.7.1.173), encoded by WP_041501559.1.